Organism: Microterricola gilva. Proteins placed by automatic annotation (unreviewed entries).

Other members. Genes: lspA (EV379_1809, A0A4Q8ANC5)

Pathway: lipoprotein biosynthesis (signal peptide cleavage) (protein modification) in Microterricola gilva.
